Butanoate metabolism - Sinorhizobium mexicanum
KEGG pathway emx00650
Organism: Sinorhizobium mexicanum (Prokaryotes > Bacteria > Alphaproteobacteria > Sinorhizobium)
The steps and any description are KEGG's general ones. This genome's genes are matched to them by orthology.
Class: Metabolism > Carbohydrate metabolism

GABA (gamma-Aminobutyrate) shunt (module M00027, partly present)
1) L-Glutamate => 4-Aminobutanoate. Reaction R00261. No gene is listed for this step.
2) 4-Aminobutanoate <=> Succinate semialdehyde. 4-Aminobutanoate + 2-Oxoglutarate <=> Succinate semialdehyde + L-Glutamate (R01648, EC 2.6.1.19). Catalysed by 4-aminobutyrate aminotransferase: FKV68_28255, FKV68_08705.
3) Succinate semialdehyde => Succinate. Succinate semialdehyde + NAD+ + H2O <=> Succinate + NADH + H+ (R00713, EC 1.2.1.16). Catalysed by succinate-semialdehyde dehydrogenase / glutarate-semialdehyde dehydrogenase: FKV68_20990, FKV68_25255, FKV68_28250, FKV68_29470, gabD (FKV68_00075), FKV68_08475, FKV68_08700, FKV68_16710. Alternatively: Succinate semialdehyde + NADP+ + H2O <=> Succinate + NADPH + H+ (R00714, EC 1.2.1.16, 1.2.1.79). Catalysed by succinate-semialdehyde dehydrogenase / glutarate-semialdehyde dehydrogenase: FKV68_20990, FKV68_25255, FKV68_28250, FKV68_29470, gabD, FKV68_08475, FKV68_08700, FKV68_16710.

Ketone body biosynthesis, acetyl-CoA => acetoacetate/3-hydroxybutyrate/acetone (module M00088, partly present)
1) Acetyl-CoA <=> Acetoacetyl-CoA. 2 Acetyl-CoA <=> CoA + Acetoacetyl-CoA (R00238, EC 2.3.1.9). Catalysed by acetyl-CoA C-acetyltransferase: FKV68_18490, FKV68_20140, FKV68_22215, FKV68_30895, FKV68_03105, FKV68_04790.
2) Acetoacetyl-CoA + Acetyl-CoA => (S)-3-Hydroxy-3-methylglutaryl-CoA. Reaction R01978. No gene is listed for this step.
3) (S)-3-Hydroxy-3-methylglutaryl-CoA => Acetoacetate + Acetyl-CoA. (S)-3-Hydroxy-3-methylglutaryl-CoA <=> Acetyl-CoA + Acetoacetate (R01360, EC 4.1.3.4). Catalysed by hydroxymethylglutaryl-CoA lyase: FKV68_32655.
4) Acetoacetate <=> (R)-3-Hydroxybutanoate. (R)-3-Hydroxybutanoate + NAD+ <=> Acetoacetate + NADH + H+ (R01361, EC 1.1.1.30). Catalysed by 3-hydroxybutyrate dehydrogenase: FKV68_15500.
5) From the product of step 3: Acetoacetate => Acetone. Reaction R01366. No gene is listed for this step.

Further reactions
Acetoacetate => Acetoacetyl-CoA. ATP + Acetoacetate + CoA <=> AMP + Diphosphate + Acetoacetyl-CoA (R01357, EC 6.2.1.16). Catalysed by acetoacetyl-CoA synthetase: FKV68_03955.
Succinate <=> Fumarate. Quinone + Succinate <=> Hydroquinone + Fumarate (R02164, EC 1.3.5.1). Catalysed by succinate dehydrogenase flavoprotein subunit: FKV68_19300; succinate dehydrogenase iron-sulfur subunit: FKV68_19295; succinate dehydrogenase cytochrome b subunit: sdhC (FKV68_19310); succinate dehydrogenase membrane anchor subunit: sdhD (FKV68_19305).
(R)-Malate <=> Pyruvate. (R)-Malate + NAD+ <=> Pyruvate + CO2 + NADH + H+ (R00215, EC 1.1.1.83). Catalysed by tartrate dehydrogenase/decarboxylase / D-malate dehydrogenase: FKV68_08775.
Pyruvate => (S)-2-Acetolactate. (S)-2-Acetolactate + CO2 <=> 2 Pyruvate (R00226, EC 2.2.1.6). Catalysed by acetolactate synthase I/II/III large subunit: FKV68_22335, FKV68_31320, FKV68_03280, FKV68_13900, FKV68_14435, FKV68_16605; acetolactate synthase I/III small subunit: ilvN (FKV68_13895).
Diacetyl => (S)-Acetoin. Diacetyl + NADH + H+ <=> (S)-Acetoin + NAD+ (R09078, EC 1.1.1.304). Catalysed by meso-butanediol dehydrogenase / (S,S)-butanediol dehydrogenase / diacetyl reductase: FKV68_29015.
(S)-Acetoin <=> (S,S)-Butane-2,3-diol. (S,S)-Butane-2,3-diol + NAD+ <=> (S)-Acetoin + NADH + H+ (R03707, EC 1.1.1.76). Catalysed by meso-butanediol dehydrogenase / (S,S)-butanediol dehydrogenase / diacetyl reductase: FKV68_29015.
Crotonoyl-CoA <=> (S)-3-Hydroxybutanoyl-CoA. (S)-3-Hydroxybutanoyl-CoA <=> Crotonoyl-CoA + H2O (R03026, EC 4.2.1.150, 4.2.1.17). Catalysed by enoyl-CoA hydratase: FKV68_02235; short-chain-enoyl-CoA hydratase: FKV68_20345, FKV68_28900, FKV68_08600, FKV68_14795; 3-hydroxyacyl-CoA dehydrogenase / enoyl-CoA hydratase / 3-hydroxybutyryl-CoA epimerase: FKV68_03100.
(S)-3-Hydroxybutanoyl-CoA <=> Acetoacetyl-CoA. (S)-3-Hydroxybutanoyl-CoA + NAD+ <=> Acetoacetyl-CoA + NADH + H+ (R01975, EC 1.1.1.35). Catalysed by 3-hydroxyacyl-CoA dehydrogenase / enoyl-CoA hydratase / 3-hydroxybutyryl-CoA epimerase: FKV68_03100.
(S)-3-Hydroxybutanoyl-CoA <=> Acetoacetyl-CoA. (S)-3-Hydroxybutanoyl-CoA + NADP+ <=> Acetoacetyl-CoA + NADPH + H+ (R01976, EC 1.1.1.157). Catalysed by 3-hydroxybutyryl-CoA dehydrogenase: FKV68_17035.
(S)-3-Hydroxybutanoyl-CoA <=> (R)-3-Hydroxybutanoyl-CoA (R03276, EC 5.1.2.3). Catalysed by 3-hydroxyacyl-CoA dehydrogenase / enoyl-CoA hydratase / 3-hydroxybutyryl-CoA epimerase: FKV68_03100.
(R)-3-Hydroxybutanoyl-CoA <=> Acetoacetyl-CoA. (R)-3-Hydroxybutanoyl-CoA + NADP+ <=> Acetoacetyl-CoA + NADPH + H+ (R01977, EC 1.1.1.36). Catalysed by acetoacetyl-CoA reductase: FKV68_20135.
(R)-3-Hydroxybutanoyl-CoA <=> Poly-beta-hydroxybutyrate. n (R)-3-Hydroxybutanoyl-CoA <=> Poly-beta-hydroxybutyrate + n CoA (R04254, EC 2.3.1.304). Catalysed by poly[(R)-3-hydroxyalkanoate] polymerase subunit PhaC: phaC (FKV68_08330).
Poly-beta-hydroxybutyrate <=> (R)-3-((R)-3-Hydroxybutanoyloxy)butanoate. Poly-beta-hydroxybutyrate + H2O <=> Poly[(R)-3-hydroxybutanoate]x + (R)-3-((R)-3-Hydroxybutanoyloxy)butanoate (R05118, EC 3.1.1.75). Catalysed by poly(3-hydroxybutyrate) depolymerase: FKV68_00130.
Maleic acid <=> Fumarate (R01087, EC 5.2.1.1). Catalysed by maleate isomerase: eutA (FKV68_31730).
2-Hydroxyglutarate <=> 2-Hydroxyglutaryl-CoA. Acetyl-CoA + 2-Hydroxyglutarate <=> Acetate + 2-Hydroxyglutaryl-CoA (R04000, EC 2.8.3.12). Catalysed by glutaconate CoA-transferase, subunit A: FKV68_26350; glutaconate CoA-transferase, subunit B: FKV68_26345.
meso-2,3-Butanediol <=> (R)-Acetoin. meso-2,3-Butanediol + NAD+ <=> (R)-Acetoin + NADH + H+ (R10505, EC 1.1.1.-). Catalysed by meso-butanediol dehydrogenase / (S,S)-butanediol dehydrogenase / diacetyl reductase: FKV68_29015.

Compounds on the reference map, across all species
Pyruvate; Acetyl-CoA; L-Glutamate; 2-Oxoglutarate; Succinate; Succinyl-CoA; Fumarate; Methanol; Butanoyl-CoA; Acetoacetate; Acetone; Succinate semialdehyde; Butanoic acid; Acetoacetyl-CoA; 4-Aminobutanoate; (S)-3-Hydroxy-3-methylglutaryl-CoA; (R)-Malate; Diacetyl; (R)-Acetoin; Crotonoyl-CoA; 4-Hydroxybutanoic acid; (R)-3-Hydroxybutanoate; (S)-3-Hydroxybutanoyl-CoA; Maleic acid; Butanal; (S)-Acetoin; Propan-2-ol; Vinylacetyl-CoA; Glutaconyl-1-CoA; Butanoylphosphate; 2-Hydroxyglutarate; (R,R)-Butane-2,3-diol; (S,S)-Butane-2,3-diol; 2-Hydroxyglutaryl-CoA; (R)-3-Hydroxybutanoyl-CoA; (R)-3-((R)-3-Hydroxybutanoyloxy)butanoate; (S)-2-Acetolactate; 1-Butanol; Poly-beta-hydroxybutyrate; 3-Butynoate; 3-Butyn-1-al; 3-Butyn-1-ol; 4-Hydroxybutyryl-CoA; Methyl acetate; meso-2,3-Butanediol; Propane; Butane

Related pathways
Glycolysis / Gluconeogenesis; Citrate cycle (TCA cycle); Alanine, aspartate and glutamate metabolism; Arginine and proline metabolism; Pyruvate metabolism; Vitamin B6 metabolism
